Organism: Oceanobacillus piezotolerans. Proteins placed by automatic annotation (unreviewed entries).

Member: purine-nucleoside phosphorylase (EC 2.4.2.1). Genes: D8M04_06820 (A0A498D920)
  a purine 2'-deoxy-D-ribonucleoside + phosphate = a purine nucleobase + 2-deoxy-alpha-D-ribose 1-phosphate [RHEA:36431]

Pathway: purine nucleoside salvage (purine metabolism) in Oceanobacillus piezotolerans.
